L-lysine biosynthesis via DAP pathway in Pseudomonas fildesensis

Class: Amino-acid biosynthesis. Proteins placed by automatic annotation (unreviewed entries).

Sub-pathway: (S)-tetrahydrodipicolinate from L-aspartate
Step 1 of 4: aspartate kinase (EC 2.7.2.4). Genes: ACR52_26530 (A0A0J8FR23)
  L-aspartate + ATP = 4-phospho-L-aspartate + ADP [RHEA:23776]
Step 2 of 4: aspartate-semialdehyde dehydrogenase (EC 1.2.1.11). Genes: asd (ACR52_00040, A0A0J8IYF2)
  L-aspartate 4-semialdehyde + phosphate + NADP(+) = 4-phospho-L-aspartate + NADPH + H(+) [RHEA:24284]
Step 3 of 4: 4-hydroxy-tetrahydrodipicolinate synthase (EC 4.3.3.7). Genes: dapA (ACR52_24375, A0A0J8FRF2), dapA (ACR52_16110, A0A0J8FWL4)
  L-aspartate 4-semialdehyde + pyruvate = (2S,4S)-4-hydroxy-2,3,4,5-tetrahydrodipicolinate + H2O + H(+) [RHEA:34171]
Step 4 of 4: 4-hydroxy-tetrahydrodipicolinate reductase (EC 1.17.1.8). Genes: dapB (ACR52_12555, A0A0J8FYF7)
  (S)-2,3,4,5-tetrahydrodipicolinate + NADP(+) + H2O = (2S,4S)-4-hydroxy-2,3,4,5-tetrahydrodipicolinate + NADPH + H(+) [RHEA:35331]
  (S)-2,3,4,5-tetrahydrodipicolinate + NAD(+) + H2O = (2S,4S)-4-hydroxy-2,3,4,5-tetrahydrodipicolinate + NADH + H(+) [RHEA:35323]

Sub-pathway: LL-2,6-diaminopimelate from (S)-tetrahydrodipicolinate (succinylase route)
Step 1 of 3: 2,3,4,5-tetrahydropyridine-2,6-dicarboxylate N-succinyltransferase (EC 2.3.1.117). Genes: dapD (ACR52_02055, A0A0J8G4H6)
  (S)-2,3,4,5-tetrahydrodipicolinate + succinyl-CoA + H2O = (S)-2-succinylamino-6-oxoheptanedioate + CoA [RHEA:17325]
Step 3 of 3: succinyl-diaminopimelate desuccinylase (EC 3.5.1.18). Genes: dapE (ACR52_02080, A0A0J8G4I1)
  N-succinyl-(2S,6S)-2,6-diaminopimelate + H2O = (2S,6S)-2,6-diaminopimelate + succinate [RHEA:22608]

Sub-pathway: DL-2,6-diaminopimelate from LL-2,6-diaminopimelate
Step 1 of 1: diaminopimelate epimerase (EC 5.1.1.7). Genes: dapF (ACR52_22120, A0A0J8FWX0), dapF (ACR52_10455, A0A0J8FZP7)
  (2S,6S)-2,6-diaminopimelate = meso-2,6-diaminopimelate [RHEA:15393]

Sub-pathway: L-lysine from DL-2,6-diaminopimelate
Step 1 of 1: diaminopimelate decarboxylase (EC 4.1.1.20). Genes: lysA (ACR52_10460, A0A0J8G4W4)
  meso-2,6-diaminopimelate + H(+) = L-lysine + CO2 [RHEA:15101]
